Protein modification > phosphorylation > TKL protein kinase superfamily > protein kinase (LysM)
Amborella trichopoda, MapMan bin assignment (PLAZA 5.0)

Identifier: 18.4.1.21
Parent bin: Protein modification > phosphorylation > TKL protein kinase superfamily

Genes assigned to this bin (13):
ATR0605G283, ATR0585G080, ATR0733G244, ATR0680G263, ATR0605G365, ATR0322G036, ATR0824G164, ATR0605G004, ATR0705G083, ATR0624G049, ATR0733G046, ATR0605G224, ATR0661G139
